Organism: Homo sapiens

Components:
ZNF558 (Zinc finger protein 558, UniProt Q96NG5)
RBM38 (RNA-binding protein 38, UniProt Q9H0Z9)

hu.MAP: huMAP3_02556.1
Evidence: machine learning method evidence used in automatic assertion (ECO:0008004)

Complex: Predicted complex RBM38-ZNF558
Complex Portal accession: CPX-18797